One subsystem of EMBL GEMs Modestobacter marinus BC501, a genome-scale metabolic model of Modestobacter marinus BC501: 3 reactions and 8 genes.
The model file names no subsystems; reactions are grouped by the subsystem or pathway that their identifiers have in BiGG, VMH, KEGG or MetaCyc, so a group may be only a fragment of its pathway.

reaction | equation | compartment | EC | gene rule | PMID
Glycolate oxidase | Glycolate + O2 -> Glyoxylate + Hydrogen peroxide | cytosol | 1.1.3.15 | WP_014740310.1 or WP_083870121.1 or (WP_014739556.1 and WP_014743105.1 and WP_014743106.1) or (WP_014743104.1 and WP_014743105.1 and WP_014743106.1) | -
Glyoxylate oxidase | Glyoxylate + H2O + NAD+ -> 2 H+ + NADH + Oxalate | cytosol | - | WP_014742743.1 | -
Glycine oxidase | Glycine + H2O + O2 -> Glyoxylate + Hydrogen peroxide + Ammonium | cytosol | 1.4.3.19, 1.4.3.3 | WP_014743364.1 | -

Genes: WP_014742743.1, WP_014740310.1, WP_083870121.1, WP_014739556.1, WP_014743105.1, WP_014743106.1, WP_014743104.1, WP_014743364.1

Subsystem: Glyoxylate and dicarboxylate metabolism